Organism: Beta vulgaris subsp. vulgaris
Source: MapMan bin assignment (MapMan store resource 534)

Genes assigned to this bin (2):
- bv4_074780_twop
- bv8_188990_ghuf

MapMan bin: External stimuli response > damage > Pep-elicitor peptide receptor kinase (PEPR)
Identifier: 26.8.2
Parent bin: External stimuli response > damage
